CRISPR-Cas system in Vibrio parahaemolyticus RIMD 2210633 RIMD 2210633 sub RIMD 2210633

Genome GCF_000196095.1 (Gammaproteobacteria); 3 of 46 orthologous groups present.

- Cas5f, CRISPR-Cas system type I-F effector complex subunit Cas5f/Csy2,  RAMP superfamily (COG5933): VP_RS21795 (WP_005478157.1, 640 aa)
- Cas6f, CRISPR-Cas system endoribonuclease Cas6f/Csy4, RAMP superfamily (COG5935): VP_RS21805 (WP_005478386.1, 198 aa)
- Cas7f, CRISPR-Cas system type I-F effector complex subunit Cas7f/Csy3,  RAMP superfamily (COG5936): VP_RS21800 (WP_005478111.1, 347 aa)
Not found in this genome: Cas3 (COG1203), Csm5 (COG1332), Cmr4 (COG1336), Csm3 (COG1337), Cas2 (COG1343), Cas10 (COG1353), Cmr1 (COG1367), Csm2 (COG1421), Cas4 (COG1468), Csx1 (COG1517), Cas1 (COG1518), Csm4 (COG1567), Cas6 (COG1583), Cmr6 (COG1604), Cas5 (COG1688), Cmr3 (COG1769), Cas7 (COG1857), Cas3 (COG2254), Cmr5 (COG3337), Csa3 (COG3415), Cas9 (COG3513), Cas7 (COG3649), Csm6 (COG4006), Cas4 (COG4343), Cas6a (COG5551), Cas10d (COG5930), Cas12a (COG5931), Cas3f (COG5932), Cas6e (COG5934), Cas8a4 (COG5937), Cas8b1 (COG5938), Cas8b2 (COG5939), Cas8b3 (COG5940), Cas8c (COG5941), Cas8e (COG5942), Cas8f (COG5943), Cas8g1 (COG5944), Csb1gr7 (COG5945), Csb5gr5 (COG5946), Csc1gr5 (COG5947), Csc2gr7 (COG5948), Cse2gr11 (COG5949), Csx10gr5 (COG5950)
